Organism: Aliidiomarina soli. Proteins placed by automatic annotation (unreviewed entries).

Member: phosphatidylglycerol--prolipoprotein diacylglyceryl transferase (EC 2.5.1.145). Genes: lgt (CWE14_14470, A0A432WC74)
  L-cysteinyl-[prolipoprotein] + a 1,2-diacyl-sn-glycero-3-phospho-(1'-sn-glycerol) = an S-1,2-diacyl-sn-glyceryl-L-cysteinyl-[prolipoprotein] + sn-glycerol 1-phosphate + H(+) [RHEA:56712]

Pathway: lipoprotein biosynthesis (diacylglyceryl transfer) (protein modification) in Aliidiomarina soli.
